Organism: Neokomagataea tanensis. Proteins placed by automatic annotation (unreviewed entries).

Sub-pathway: dimethylallyl diphosphate from (2E)-4-hydroxy-3-methylbutenyl diphosphate
Step 1 of 1: 4-hydroxy-3-methylbut-2-enyl diphosphate reductase (EC 1.17.7.4). Genes: ispH (D5366_01435, A0A4Y6V463)
  dimethylallyl diphosphate + 2 oxidized [2Fe-2S]-[ferredoxin] + H2O = (2E)-4-hydroxy-3-methylbut-2-enyl diphosphate + 2 reduced [2Fe-2S]-[ferredoxin] + 2 H(+) [RHEA:24825]
  isopentenyl diphosphate + 2 oxidized [2Fe-2S]-[ferredoxin] + H2O = (2E)-4-hydroxy-3-methylbut-2-enyl diphosphate + 2 reduced [2Fe-2S]-[ferredoxin] + 2 H(+) [RHEA:24488]

Pathway: dimethylallyl diphosphate biosynthesis (isoprenoid biosynthesis) in Neokomagataea tanensis.
